A KEGG organism pathway
Organism: Haloferax larsenii (Prokaryotes > Archaea > Methanobacteriota > Haloferax)
Derived from the reference map by orthology, which does not show that the pathway is active here.

## Reaction sequence 1
(1) L-Glutamate => LysW-L-glutamate. L-Glutamate + alpha-Aminoadipate carrier protein LysW + ATP <=> LysW-L-glutamate + ADP + Orthophosphate (R10929, EC 6.3.2.60). Catalysed by glutamate---[amino group carrier protein] ligase: lysX (KU306_04870).
(2) LysW-L-glutamate => LysW-L-glutamyl 5-phosphate. LysW-L-glutamate + ATP <=> LysW-L-glutamyl 5-phosphate + ADP (R10930, EC 2.7.2.19). Catalysed by [amino group carrier protein]-L-2-aminoadipate/L-glutamate 6-kinase: KU306_04860.
(3) LysW-L-glutamyl 5-phosphate => LysW-L-glutamate 5-semialdehyde. LysW-L-glutamyl 5-phosphate + NADPH + H+ <=> LysW-L-glutamate 5-semialdehyde + NADP+ + Orthophosphate (R10931, EC 1.2.1.106). Catalysed by [amino group carrier protein]-6-phospho-L-2-aminoadipate/5-phospho-L-glutamate reductase: argC (KU306_04865).
(4) LysW-L-glutamate 5-semialdehyde => LysW-L-ornithine. LysW-L-glutamate 5-semialdehyde + L-Glutamate <=> LysW-L-ornithine + 2-Oxoglutarate (R10932, EC 2.6.1.-). Catalysed by [amino-group carrier protein]-gamma-(L-lysyl/L-ornithyl)-L-glutamate aminotransferase: KU306_04855.
(5) LysW-L-ornithine => L-Ornithine. LysW-L-ornithine + H2O <=> L-Ornithine + alpha-Aminoadipate carrier protein LysW (R10933, EC 3.5.1.132). Catalysed by [amino group carrier protein]-lysine/ornithine hydrolase: KU306_04850.

## Reaction sequence 2
(1) Carbamoyl phosphate + L-Ornithine => L-Citrulline. Carbamoyl phosphate + L-Ornithine <=> Orthophosphate + L-Citrulline (R01398, EC 2.1.3.3). Catalysed by ornithine carbamoyltransferase: argF (KU306_04845).
(2) L-Citrulline + L-Aspartate => N-(L-Arginino)succinate. ATP + L-Citrulline + L-Aspartate <=> AMP + Diphosphate + N-(L-Arginino)succinate (R01954, EC 6.3.4.5). Catalysed by argininosuccinate synthase: KU306_04890.
(3) N-(L-Arginino)succinate => L-Arginine + Fumarate. N-(L-Arginino)succinate <=> Fumarate + L-Arginine (R01086, EC 4.3.2.1). Catalysed by argininosuccinate lyase: argH (KU306_04885).

## Reaction sequence 3 (genes listed for only part of it)
(1) Ammonia => L-Glutamine. ATP + L-Glutamate + Ammonia <=> ADP + Orthophosphate + L-Glutamine (R00253, EC 6.3.1.2). Catalysed by glutamine synthetase: glnA (KU306_05860).
(2) L-Glutamine => Carbamoyl phosphate. 2 ATP + L-Glutamine + HCO3- + H2O <=> 2 ADP + Orthophosphate + L-Glutamate + Carbamoyl phosphate (R00575, EC 6.3.5.5). Catalysed by carbamoyl-phosphate synthase large subunit: carB (KU306_01360); carbamoyl-phosphate synthase small subunit: carA (KU306_00725).
(3) Carbamoyl phosphate => L-Citrulline. Reaction R01398 (argF), as in step 1 of reaction sequence 2.
(4) L-Citrulline => N-(L-Arginino)succinate. Reaction R01954 (KU306_04890), as in step 2 of reaction sequence 2.
(5) N-(L-Arginino)succinate => L-Arginine. Reaction R01086 (argH), as in step 3 of reaction sequence 2.
(6) L-Arginine => CO2 + Ammonia. Reaction R13308. No gene is listed for this step.

## Further reactions
* N-Acetyl-L-citrulline => L-Citrulline. N-Acetyl-L-citrulline + H2O <=> Acetate + L-Citrulline (R09107, EC 3.5.1.16). Catalysed by acetylornithine deacetylase: KU306_03430, KU306_06680.
* N-Acetylornithine => L-Ornithine. N-Acetylornithine + H2O <=> Acetate + L-Ornithine (R00669, EC 3.5.1.16). Catalysed by acetylornithine deacetylase: KU306_03430, KU306_06680.
* L-Arginine => L-Ornithine + Urea. L-Arginine + H2O <=> L-Ornithine + Urea (R00551, EC 3.5.3.1). Catalysed by arginase: rocF (KU306_12940).
* L-Glutamate <=> Ammonia. L-Glutamate + NAD+ + H2O <=> 2-Oxoglutarate + Ammonia + NADH + H+ (R00243, EC 1.4.1.3). Catalysed by glutamate dehydrogenase (NAD(P)+): KU306_07605, KU306_12315, KU306_12325.
* L-Glutamate <=> Ammonia. L-Glutamate + NADP+ + H2O <=> 2-Oxoglutarate + Ammonia + NADPH + H+ (R00248, EC 1.4.1.3). Catalysed by glutamate dehydrogenase (NAD(P)+): KU306_07605, KU306_12315, KU306_12325.
* L-Glutamine => Ammonia. L-Glutamine + H2O <=> L-Glutamate + Ammonia (R00256, EC 3.5.1.2, 6.3.5.5). Catalysed by carbamoyl-phosphate synthase large subunit: carB; carbamoyl-phosphate synthase small subunit: carA; phosphoribosylformylglycinamidine synthase subunit PurQ / glutaminase: purQ (KU306_02115).
* 2-Oxoglutarate => L-Glutamate. L-Aspartate + 2-Oxoglutarate <=> Oxaloacetate + L-Glutamate (R00355, EC 2.6.1.1). Catalysed by aspartate aminotransferase: KU306_09470, KU306_13070, KU306_16230.

## Other genes on the map
* lysW (KU306_04875): lysine biosynthesis protein LysW [K05826]

This pathway is Arginine biosynthesis - Haloferax larsenii.
KEGG pathway hls00220
Class: Metabolism > Amino acid metabolism

## Modules complete in this genome
* Ornithine biosynthesis, mediated by LysW, glutamate => ornithine (M00763)
* Arginine biosynthesis, ornithine => arginine (M00844)
